A KEGG organism pathway
Organism: Pseudopodoces humilis (Tibetan ground-tit) (Eukaryotes > Animals > Birds > Passeriformes)
Derived from the reference map by orthology, which does not show that the pathway is active here.

## Interactions and regulation (reference wiring, genes placed by orthology)
- Key: -> activation, -| inhibition, => induced expression, =| repressed expression, --- binding, -+- dissociation, ..> indirect effect, -/- lost interaction, ... state change.
- POMC -> MC1R
- MC1R -> GNAS
- GNAS -> ADCY1 group (ADCY1, ADCY2, ADCY3, ADCY5, ADCY6, ADCY7, ADCY8, ADCY9)
- WNT2 group (WNT2, WNT2B, WNT3, WNT3A, WNT4, WNT5A, WNT5B, WNT6, WNT7B, WNT7A, WNT8A, WNT8B, WNT9B, WNT9A, WNT10A, WNT11, WNT16, WNT1, 102113442 [WNT4], 102101906 [WNT11]) -> FZD2 group (FZD2, FZD3, FZD4, FZD5, FZD8, FZD6, FZD7, FZD1, FZD9, FZD10) (phosphorylation)
- FZD2 group -> GNAO1/GNAQ (phosphorylation)
- GNAO1/GNAQ -> DVL1/DVL3 (phosphorylation)
- DVL1/DVL3 -| GSK3B
- GSK3B -| CTNNB1 (phosphorylation)
- CTNNB1 -> TCF7 group (TCF7, TCF7L1, TCF7L2, LEF1)
- TCF7 group => MITF
- ASIP -| MC1R
- PRKACB -> the complex of EP300/CREBBP + CREB1 group (CREB1, CREB3L1, CREB3L3, CREB3L2, CREB3L4, CREB3) (phosphorylation)
- the complex of EP300/CREBBP + CREB1 group => MITF
- KITLG -> KIT
- KIT -> HRAS/KRAS/NRAS
- HRAS/KRAS/NRAS -> RAF1
- RAF1 -> MAP2K1/MAP2K2 (phosphorylation)
- MAP2K1/MAP2K2 -> MAPK1 (phosphorylation)
- MAPK1 -> MITF (phosphorylation)
- MITF => TYR; TYRP1; DCT
- EDN1 -> EDNRB/102107001 [EDNRB]
- EDNRB/102107001 [EDNRB] -> GNAO1 group (GNAO1, GNAI3, GNAI2, GNAI1)
- GNAO1 group -> PLCB4/PLCB2/PLCB1
- PLCB4/PLCB2/PLCB1 is linked to CALML4 group (CALML4, CALM1, CALM2, LOC102106395) via Calcium cation
- PLCB4/PLCB2/PLCB1 is linked to PRKCA/PRKCB/102099121 [PRKCG] via Diacylglycerol
- CALML4 group -> CAMK2B group (CAMK2B, CAMK2G, CAMK2D, CAMK2A)
- PRKCA/PRKCB/102099121 [PRKCG] ..> PRKACB
- PRKCB -> TYR (phosphorylation)

## Genes
- WNT2 (102099201): protein Wnt-2 [K00182]
- WNT2B (102111953): protein Wnt-2b isoform X2 [K00182]
- WNT3 (102111366): proto-oncogene Wnt-3 [K00312]
- WNT3A (102113943): protein Wnt-3a isoform X2 [K00312]
- WNT4 (102106062): protein Wnt-4 isoform X1 [K00408]
- 102113442: wingless-type MMTV integration site family, member 4 [K00408]
- WNT5A (102102367): protein Wnt-5a isoform X1 [K00444]
- WNT5B (102105513): protein Wnt-5b [K00444]
- WNT6 (102100841): protein Wnt-6 [K00445]
- TYR (102104800): tyrosinase [K00505; EC 1.14.18.1]
- TYRP1 (102108746): tyrosinase-related protein 1 [K00506; EC 1.14.18.-]
- WNT7B (102113507): protein Wnt-7b isoform X1 [K00572]
- WNT7A (102113528): protein Wnt-7a [K00572]
- WNT8A (102105800): protein Wnt-8a [K00714]
- WNT8B (102111196): protein Wnt-8b [K00714]
- WNT9B (102099420): protein Wnt-9b [K01064]
- WNT9A (102114245): protein Wnt-9a [K01064]
- WNT10A (102101018): protein Wnt-10a [K01357]
- 102101906: wingless-type MMTV integration site family, member 11 [K01384]
- WNT11 (102107422): protein Wnt-11 isoform X1 [K01384]
- WNT16 (102099681): protein Wnt-16 [K01558]
- DCT (102103043): LOW QUALITY PROTEIN: L-dopachrome tautomerase [K01827; EC 5.3.3.12]
- CTNNB1 (102107098): catenin beta-1 isoform X1 [K02105]
- LOC102106395 (102106395): calmodulin, striated muscle [K02183]
- CALML4 (102106737): calmodulin-like protein 4 [K02183]
- CALM1 (102108986): calmodulin [K02183]
- CALM2 (102114456): calmodulin [K02183]
- FZD2 (102114200): frizzled-2 [K02235]
- FZD3 (102105570): frizzled-3 [K02329]
- DVL1 (102100381): segment polarity protein dishevelled homolog DVL-1 isoform X1 [K02353]
- DVL3 (102106626): segment polarity protein dishevelled homolog DVL-3 isoform X3 [K02353]
- FZD4 (102103650): frizzled-4 [K02354]
- FZD5 (102101759): frizzled-5 [K02375]
- FZD8 (102102740): LOW QUALITY PROTEIN: frizzled-8 [K02375]
- FZD6 (102099310): frizzled-6 [K02376]
- FZD7 (102102804): frizzled-7 [K02432]
- FZD1 (102113044): frizzled-1 [K02432]
- TCF7 (102110510): transcription factor 7 isoform X1 [K02620]
- PRKCA (102100311): protein kinase C alpha type isoform X2 [K02677; EC 2.7.11.13]
- HRAS (102101219): GTPase HRas [K02833]
- FZD9 (102102880): frizzled-9 [K02842]
- FZD10 (102105130): frizzled-10 [K02842]
- GSK3B (102105491): glycogen synthase kinase-3 beta [K03083; EC 2.7.11.26]
- WNT1 (102103458): proto-oncogene Wnt-1 [K03209]
- EDNRB (102101313): endothelin B receptor [K04198]
- 102107001: endothelin B receptor-like [K04198]
- MC1R (106628659): melanocyte-stimulating hormone receptor [K04199]
- PRKACB (102112800): cAMP-dependent protein kinase catalytic subunit beta isoform X1 [K04345; EC 2.7.11.11]
- RAF1 (102103825): RAF proto-oncogene serine/threonine-protein kinase isoform X1 [K04366; EC 2.7.11.1]
- MAP2K1 (102110075): dual specificity mitogen-activated protein kinase kinase 1 [K04368; EC 2.7.12.2]
- MAP2K2 (102102285): dual specificity mitogen-activated protein kinase kinase 2 [K04369; EC 2.7.12.2]
- MAPK1 (102102818): mitogen-activated protein kinase 1 [K04371; EC 2.7.11.24]
- TCF7L1 (102105833): transcription factor 7-like 1 [K04490]
- TCF7L2 (102110960): transcription factor 7-like 2 isoform X2 [K04491]
- LEF1 (102109576): lymphoid enhancer-binding factor 1 isoform X2 [K04492]
- EP300 (102103022): histone acetyltransferase p300 [K04498; EC 2.3.1.48]
- CREBBP (102103796): CREB-binding protein isoform X2 [K04498; EC 2.3.1.48]
- CAMK2B (102104310): calcium/calmodulin-dependent protein kinase type II subunit beta isoform X3 [K04515; EC 2.7.11.17]
- CAMK2G (102104633): calcium/calmodulin-dependent protein kinase type II subunit gamma isoform X6 [K04515; EC 2.7.11.17]
- CAMK2D (102108054): calcium/calmodulin-dependent protein kinase type II subunit delta isoform X8 [K04515; EC 2.7.11.17]
- CAMK2A (102112061): calcium/calmodulin-dependent protein kinase type II subunit alpha isoform X1 [K04515; EC 2.7.11.17]
- GNAO1 (102101605): guanine nucleotide-binding protein G(o) subunit alpha [K04534]
- GNAI3 (102100320): guanine nucleotide-binding protein G(i) subunit alpha [K04630]
- GNAI2 (102105798): guanine nucleotide-binding protein G(i) subunit alpha [K04630]
- GNAI1 (102111212): guanine nucleotide-binding protein G(i) subunit alpha [K04630]
- GNAS (102103803): guanine nucleotide-binding protein G(s) subunit alpha isoform X1 [K04632]
- GNAQ (102103304): guanine nucleotide-binding protein G(q) subunit alpha isoform X1 [K04634]
- KIT (102103717): mast/stem cell growth factor receptor Kit [K05091; EC 2.7.10.1]
- POMC (102112401): pro-opiomelanocortin [K05228]
- KITLG (102111137): kit ligand isoform X1 [K05461]
- PLCB4 (102100609): 1-phosphatidylinositol 4,5-bisphosphate phosphodiesterase beta-4 isoform X2 [K05858; EC 3.1.4.11]
- PLCB2 (102105081): 1-phosphatidylinositol 4,5-bisphosphate phosphodiesterase beta-2 [K05858; EC 3.1.4.11]
- PLCB1 (102113003): 1-phosphatidylinositol 4,5-bisphosphate phosphodiesterase beta-1 isoform X1 [K05858; EC 3.1.4.11]
- CREB1 (102101211): cyclic AMP-responsive element-binding protein 1 isoform X1 [K05870]
- KRAS (102112893): GTPase KRas [K07827]
- NRAS (102110285): GTPase NRas [K07828]
- ADCY1 (102110269): adenylate cyclase type 1 [K08041; EC 4.6.1.1]
- ADCY2 (102113898): adenylate cyclase type 2 [K08042; EC 4.6.1.1]
- ADCY3 (102112216): adenylate cyclase type 3 isoform X1 [K08043; EC 4.6.1.1]
- ADCY5 (102107286): adenylate cyclase type 5 [K08045; EC 4.6.1.1]
- ADCY6 (102101002): adenylate cyclase type 6 [K08046; EC 4.6.1.1]
- ADCY7 (102106688): adenylate cyclase type 7 [K08047; EC 4.6.1.1]
- ADCY8 (102108193): adenylate cyclase type 8 [K08048; EC 4.6.1.1]
- ADCY9 (102103610): adenylate cyclase type 9 isoform X1 [K08049; EC 4.6.1.1]
- ASIP (102113650): agouti signaling protein [K08725]
- CREB3L1 (102100666): cyclic AMP-responsive element-binding protein 3 [K09048]
- CREB3L3 (102102105): cyclic AMP-responsive element-binding protein 3 [K09048]
- CREB3L2 (102104228): cyclic AMP-responsive element-binding protein 3 [K09048]
- CREB3L4 (102110548): cyclic AMP-responsive element-binding protein 3 [K09048]
- CREB3 (102110913): cyclic AMP-responsive element-binding protein 3 [K09048]
- MITF (102111876): microphthalmia-associated transcription factor [K09455]
- EDN1 (102105741): endothelin-1 [K16366]
- PRKCB (102104824): protein kinase C beta type isoform X1 [K19662; EC 2.7.11.13]
- 102099121: protein kinase C gamma type-like [K19663; EC 2.7.11.13]

The pathway described above: Melanogenesis - Pseudopodoces humilis (Tibetan ground-tit)
KEGG pathway phi04916
Class: Organismal Systems > Endocrine system
